RNA biosynthesis > transcriptional regulation > transcription factor (ARR-B)
Oropetium thomaeum, MapMan bin assignment (PLAZA 5.0)

Identifier: 15.5.23
Parent bin: RNA biosynthesis > transcriptional regulation

Genes assigned to this bin (9):
Ot_Chr2_gn32577, Ot_Chr4_g00552, Ot_Chr3_g13123, Ot_Chr2_g15758, Ot_Chr9_g13861, Ot_Chr1_g04506, Ot_Chr1_g19945, Ot_Chr1_g11162, Ot_Chr1_g18403
